Pathway: Arginine biosynthesis - Coxiella burnetii RSA 331
KEGG pathway cbs00220
Organism: Coxiella burnetii RSA 331 (Prokaryotes > Bacteria > other Gammaproteobacteria > Coxiella)
Genes are placed on KEGG's reference pathway by orthology. The organism may not use every step.
Class: Metabolism > Amino acid metabolism

## Reactions
Ammonia => L-Glutamine. ATP + L-Glutamate + Ammonia <=> ADP + Orthophosphate + L-Glutamine (R00253, EC 6.3.1.2). Catalysed by glutamine synthetase: glnA (COXBURSA331_A0614).
L-Glutamate <=> Ammonia. L-Glutamate + NAD+ + H2O <=> 2-Oxoglutarate + Ammonia + NADH + H+ (R00243, EC 1.4.1.2). Catalysed by glutamate dehydrogenase: COXBURSA331_A1371.
2-Oxoglutarate => L-Glutamate. L-Aspartate + 2-Oxoglutarate <=> Oxaloacetate + L-Glutamate (R00355, EC 2.6.1.1). Catalysed by aspartate aminotransferase: aspC (COXBURSA331_A0630).
